RNA processing > pre-mRNA splicing > U2-type-intron-specific major spliceosome > U4/U6 small nuclear ribonucleoprotein particle (snRNP) > protein factor (PRPF3)
Physcomitrium patens, MapMan bin assignment (PLAZA 5.0)

Identifier: 16.2.1.3.1
Parent bin: RNA processing > pre-mRNA splicing > U2-type-intron-specific major spliceosome > U4/U6 small nuclear ribonucleoprotein particle (snRNP)

Genes assigned to this bin (1):
- LOC112290916 (protein RDM16)
